# Protein modification > glycosylation > O-linked glycosylation > serine/threonine O-linked glycosylation

Organism: Anthoceros agrestis
Source: MapMan bin assignment (PLAZA 5.0)

Protein modification > glycosylation > O-linked glycosylation > serine/threonine O-linked glycosylation > O-fucosyltransferase (SPY) (1):
- AagrBONN_evm.TU.Sc2ySwM_228.5709

Protein modification > glycosylation > O-linked glycosylation > serine/threonine O-linked glycosylation > N-acetylglucosamine transferase (SEC) (1):
AagrBONN_evm.TU.Sc2ySwM_117.2298

Identifier: 18.1.2.2
Parent bin: Protein modification > glycosylation > O-linked glycosylation
Child terms with annotated genes: Protein modification > glycosylation > O-linked glycosylation > serine/threonine O-linked glycosylation > O-fucosyltransferase (SPY) (1); Protein modification > glycosylation > O-linked glycosylation > serine/threonine O-linked glycosylation > N-acetylglucosamine transferase (SEC) (1)
